glycolate and glyoxylate degradation II

Organism: Carica papaya
Source: PapayaCyc enzyme list, placed on PMN pathways by enzyme name (computationally predicted pathway/genome database)

Identifier: GLYOXDEG-PWY
Synonyms: glyoxylate degradation
Pathway class: Glycolate Degradation
Evidence in the reference record: experimental

Summary (from the reference record of this pathway):
General background: Glycolate as an intermediate of the photorespiration pathway as well as glyoxylate an compound involved in the glyoxylate cycle are compounds that can branch off from those pathways. Both compounds are recycled as carbon and energy source in the glycolate and glyoxylate degradation (this pathway) which channels the metabolism towards the TCA cycle II (plants and fungi), the central component of carbohydrate metabolism. About the pathway: The two reactions of this pathway are embedded in other pathways as well (see photorespiration, glyoxylate cycle). The first step is catalyzed by glycolate dehydrogenase, the enzyme that oxidizes glycolate and forms glyoxylate. It has not been ruled out that the enzyme might be involved in other catalytic activities in vivo as well [PMID 14966218]. The second step is carried out by malate synthase, one of the key enzymes in the glyoxylate cycle. The enzyme has been identified in Arabidopsis and shown to be partially dispensable for lipid utilization and gluconeogenesis in Arabidopsis seedlings [PMID 15272001]. Usually the enzyme participates in storage lipid mobilization in germinating seeds and seedlings of higher plants by catalyzing the condensation of glyoxylate and acetyl coenzyme A to form malate [PMID 2914930].

Reaction steps:
1. an oxidized electron carrier + glycolate => a reduced two electron carrier + glyoxylate (EC 1.1.99.14; GLYCOLATEDEHYDRO-RXN)
   enzyme: glycolate dehydrogenase, encoded by EVM.TU.SUPERCONTIG_222.7, EVM.TU.SUPERCONTIG_20.88
2. acetyl-CoA + H2O + glyoxylate => H+ + (S)-malate + coenzyme A (EC 2.3.3.9; MALSYN-RXN)
   enzyme: malate synthase A, encoded by EVM.TU.SUPERCONTIG_4.107

Genes (3): EVM.TU.SUPERCONTIG_222.7, EVM.TU.SUPERCONTIG_20.88, EVM.TU.SUPERCONTIG_4.107
